One subsystem of Gut microbiome atlas model msp_0669, a genome-scale metabolic model of unclassified Ruminococcaceae (metagenomic species pangenome msp_0669): 23 reactions.
The model file names no subsystems; reactions are grouped by the subsystem or pathway that their identifiers have in BiGG, VMH, KEGG or MetaCyc, so a group may be only a fragment of its pathway.

1. L-Arginine amidinohydrolase, EC 3.5.3.1
   H2O + L-Arginine → Ornithine + Urea  (cytosol)

2. L-Ornithine carboxy-lyase, EC 4.1.1.17
   Ornithine + H+ → CO2 + Putrescine  (cytosol)

3. putrescine:2-oxoglutarate aminotransferase, EC 2.6.1.29, 2.6.1.82
   2-Oxoglutarate + Putrescine ⇌ L-Glutamate + 4-Aminobutanal  (cytosol)

4. Acetyl-CoA:L-glutamate N-acetyltransferase, EC 2.3.1.1
   Acetyl-CoA + L-Glutamate → CoA + H+ + N-Acetyl-L-glutamate  (cytosol)

5. N2-Acetyl-L-ornithine:L-glutamate N-acetyltransferase, EC 2.3.1.35
   L-Glutamate + N-Acetylornithine ⇌ Ornithine + N-Acetyl-L-glutamate  (cytosol)

6. Carbamoyl-phosphate:L-ornithine carbamoyltransferase, EC 2.1.3.3
   Ornithine + Carbamoylphosphate → Phosphate + 2 H+ + Citrulline  (cytosol)

7. ATP:N-acetyl-L-glutamate 5-phosphotransferase, EC 2.7.2.8
   ATP + H+ + N-Acetyl-L-glutamate ⇌ ADP + n-acetylglutamyl-phosphate  (cytosol)

8. N-Acetyl-L-glutamate-5-semialdehyde:NADP+ 5-oxidoreductase, EC 1.2.1.38
   NADP + Phosphate + 2-Acetamido-5-oxopentanoate ⇌ NADPH + n-acetylglutamyl-phosphate  (cytosol)

9. N2-Acetyl-L-ornithine:2-oxoglutarate aminotransferase, EC 2.6.1.11
   2-Oxoglutarate + N-Acetylornithine ⇌ L-Glutamate + 2-Acetamido-5-oxopentanoate  (cytosol)

10. 4-Aminobutyraldehyde:NAD+ oxidoreductase, EC 1.2.1.3
   H2O + NADP + 4-Aminobutanal → NADPH + 2 H+ + GABA  (cytosol)

11. 4-aminobutanal:NAD+ 1-oxidoreductase, EC 1.2.1.19, 1.2.1.3
   H2O + NAD + 4-Aminobutanal → NADH + 2 H+ + GABA  (cytosol)

12. L-Arginine carboxy-lyase, EC 4.1.1.19
   L-Arginine + H+ → CO2 + Agmatine  (cytosol)

13. Agmatine amidinohydrolase, EC 3.5.3.11
   H2O + Agmatine → Urea + Putrescine  (cytosol)

14. N-Carbamoylputrescine amidohydrolase, EC 3.5.1.53
   H2O + 2 H+ + N-Carbamoylputrescine → CO2 + NH3 + Putrescine  (cytosol)

15. L-Proline:NAD+ 5-oxidoreductase, EC 1.5.1.2
   NAD + L-Proline ⇌ NADH + H+ + 1-Pyrroline-5-carboxylate  (cytosol)

16. L-Proline:NADP+ 5-oxidoreductase, EC 1.5.1.2
   NADP + L-Proline ⇌ NADPH + H+ + 1-Pyrroline-5-carboxylate  (cytosol)

17. 4-Guanidinobutanamide amidohydrolase, EC 3.5.1.4
   H2O + 4-Guanidinobutanamide → NH3 + 4-Guanidinobutanoate  (cytosol)

18. N-Methylimidazolidine-2,4-dione amidohydrolase (ATP-hydrolysing), EC 3.5.2.14
   2 H2O + ATP + N-Methylhydantoin → ADP + Phosphate + 2 H+ + N-Carbamoylsarcosine  (cytosol)

19. trans-4-Hydroxy-L-proline:NAD+ 5-oxidoreductase, EC 1.5.1.2, 1.5.1.12
   NAD + trans-4-Hydroxy-L-proline ⇌ NADH + H+ + 3-Hydroxy-L-1-pyrroline-5-carboxylate  (cytosol)

20. trans-4-Hydroxy-L-proline:NADP+ 5-oxidoreductase, EC 1.5.1.2, 1.5.1.12
   NADP + trans-4-Hydroxy-L-proline ⇌ NADPH + H+ + 3-Hydroxy-L-1-pyrroline-5-carboxylate  (cytosol)

21. L-Glutamate-5-semialdehyde:NADP+ 5-oxidoreductase (phosphorylationg), EC 1.2.1.41
   NADP + Phosphate + L-Glutamate5-semialdehyde ⇌ NADPH + L-Glutamyl 5-phosphate  (cytosol)

22. N4-Acetylaminobutanal:NAD+ oxidoreductase, EC 1.2.1.3
   H2O + NAD + N4-Acetylaminobutanal → NADH + 2 H+ + 4-Acetamidobutanoate  (cytosol)

23. rxn05124, EC 1.4.3.-
   H2O + O2 + gamma-L-Glutamylputrescine → NH3 + H2O2 + gamma-glutamyl-gamma-butyraldehyde  (cytosol)

Subsystem: Arginine and proline metabolism